Organism: Agromyces kandeliae. Proteins placed by automatic annotation (unreviewed entries).

Sub-pathway: 5-aminolevulinate from L-glutamyl-tRNA(Glu)
Step 1 of 2: glutamyl-tRNA reductase (EC 1.2.1.70). Genes: hemA (GJR97_09315, A0A6L5R1W4)
  (S)-4-amino-5-oxopentanoate + tRNA(Glu) + NADP(+) = L-glutamyl-tRNA(Glu) + NADPH + H(+) [RHEA:12344]
Step 2 of 2: glutamate-1-semialdehyde 2,1-aminomutase (EC 5.4.3.8). Genes: hemL (GJR97_09390, A0A6L5R4D7)
  (S)-4-amino-5-oxopentanoate = 5-aminolevulinate [RHEA:14265]

Sub-pathway: coproporphyrinogen-III from 5-aminolevulinate
Step 1 of 4: porphobilinogen synthase (EC 4.2.1.24). Genes: hemB (GJR97_09385, A0A6L5R1J2)
  2 5-aminolevulinate = porphobilinogen + 2 H2O + H(+) [RHEA:24064]
Step 4 of 4: uroporphyrinogen decarboxylase (EC 4.1.1.37). Genes: hemE (GJR97_09325, A0A6L5R2Z2)
  uroporphyrinogen III + 4 H(+) = coproporphyrinogen III + 4 CO2 [RHEA:19865]

Pathway: protoporphyrin-IX biosynthesis (porphyrin-containing compound metabolism) in Agromyces kandeliae.
